A KEGG organism pathway
Organism: Azospira restricta (Prokaryotes > Bacteria > Betaproteobacteria > Azospira)
Projected from a reference pathway through KEGG orthologs, so not all of it need apply to this organism.

Reaction sequence 1:
(1) L-Serine <=> O-Acetyl-L-serine. L-Serine + Acetyl-CoA <=> O-Acetyl-L-serine + CoA (R00586, EC 2.3.1.30). Catalysed by serine O-acetyltransferase: cysE (IWH25_06415), cysE (IWH25_12340).
(2) O-Acetyl-L-serine + Hydrogen sulfide => L-Cysteine. O-Acetyl-L-serine + Hydrogen sulfide <=> L-Cysteine + Acetate (R00897, EC 2.5.1.47). Catalysed by cysteine synthase: cysK (IWH25_02945).

Reaction sequence 2 (genes listed for only part of it):
(1) L-Aspartate => 4-Phospho-L-aspartate. ATP + L-Aspartate <=> ADP + 4-Phospho-L-aspartate (R00480, EC 2.7.2.4). Catalysed by aspartate kinase: IWH25_10245.
(2) 4-Phospho-L-aspartate => L-Aspartate 4-semialdehyde. L-Aspartate 4-semialdehyde + Orthophosphate + NADP+ <=> 4-Phospho-L-aspartate + NADPH + H+ (R02291, EC 1.2.1.11). Catalysed by aspartate-semialdehyde dehydrogenase: asd (IWH25_16795).
(3) L-Aspartate 4-semialdehyde <=> L-Homoserine. L-Homoserine + NAD+ <=> L-Aspartate 4-semialdehyde + NADH + H+ (R01773, EC 1.1.1.3). Catalysed by homoserine dehydrogenase: IWH25_10300. Alternatively: L-Homoserine + NADP+ <=> L-Aspartate 4-semialdehyde + NADPH + H+ (R01775, EC 1.1.1.3). Catalysed by homoserine dehydrogenase: IWH25_10300.
(4) L-Homoserine <=> O-Succinyl-L-homoserine. Succinyl-CoA + L-Homoserine <=> CoA + O-Succinyl-L-homoserine (R01777, EC 2.3.1.46). Catalysed by homoserine O-acetyltransferase/O-succinyltransferase: IWH25_03695.
(5) O-Succinyl-L-homoserine => L-Cystathionine. Reaction R03260. No gene is listed for this step.
(6) From the product of step 3: L-Homoserine => O-Phospho-L-homoserine. Reaction R01771. No gene is listed for this step.
(7) O-Phospho-L-homoserine => L-Cystathionine. Reaction R13363. No gene is listed for this step.
(8) L-Cystathionine => L-Homocysteine. L-Cystathionine + H2O <=> L-Homocysteine + Ammonia + Pyruvate (R01286, EC 4.4.1.13). Catalysed by cysteine-S-conjugate beta-lyase: IWH25_02940.
(9) L-Homocysteine => L-Methionine. 5-Methyltetrahydrofolate + L-Homocysteine <=> Tetrahydrofolate + L-Methionine (R00946, EC 2.1.1.13). Catalysed by 5-methyltetrahydrofolate--homocysteine methyltransferase: metH (IWH25_03415).

Reaction sequence 3 (genes listed for only part of it):
(1) L-Methionine => S-Adenosyl-L-methionine. Orthophosphate + Diphosphate + S-Adenosyl-L-methionine <=> ATP + L-Methionine + H2O (R00177, EC 2.5.1.6). Catalysed by S-adenosylmethionine synthetase: IWH25_05505.
(2) S-Adenosyl-L-methionine => S-Adenosyl-L-homocysteine. Reaction R04858. No gene is listed for this step.
(3) S-Adenosyl-L-homocysteine => L-Homocysteine. S-Adenosyl-L-homocysteine + H2O <=> Adenosine + L-Homocysteine (R00192, EC 3.13.2.1). Catalysed by adenosylhomocysteinase: IWH25_05490.
(4) L-Serine + L-Homocysteine => L-Cystathionine. Reaction R01290. No gene is listed for this step.

Further reactions:
S-Adenosyl-L-methionine => S-Adenosylmethioninamine. S-Adenosyl-L-methionine + H+ <=> S-Adenosylmethioninamine + CO2 (R00178, EC 4.1.1.50). Catalysed by S-adenosylmethionine decarboxylase: IWH25_01100.
S-Adenosylmethioninamine => 5'-Methylthioadenosine. S-Adenosylmethioninamine + Putrescine <=> 5'-Methylthioadenosine + Spermidine (R01920, EC 2.5.1.16). Catalysed by spermidine synthase: IWH25_01110, IWH25_01960, IWH25_09495.
5'-Methylthioadenosine => S-Methyl-5-thio-D-ribose 1-phosphate. 5'-Methylthioadenosine + Orthophosphate <=> Adenine + S-Methyl-5-thio-D-ribose 1-phosphate (R01402, EC 2.4.2.28). Catalysed by purine-nucleoside/S-methyl-5'-thioadenosine phosphorylase / adenosine deaminase: pgeF (IWH25_12530).
S-Methyl-5-thio-D-ribose 1-phosphate <=> S-Methyl-5-thio-D-ribulose 1-phosphate (R04420, EC 5.3.1.23). Catalysed by methylthioribose-1-phosphate isomerase: mtnA (IWH25_07885).
4-Methylthio-2-oxobutanoic acid => L-Methionine. 4-Methylthio-2-oxobutanoic acid + L-Glutamate <=> L-Methionine + 2-Oxoglutarate (R07396, EC 2.6.1.57). Catalysed by aromatic-amino-acid transaminase: IWH25_13760.
Methanethiol => L-Methionine. O-Acetyl-L-homoserine + Methanethiol <=> L-Methionine + Acetate (R00651, EC 2.5.1.49). Catalysed by O-acetylhomoserine (thiol)-lyase: IWH25_11700.
5'-Methylthioadenosine => 5'-S-Methyl-5'-thioinosine. 5'-Methylthioadenosine + H2O <=> 5'-S-Methyl-5'-thioinosine + Ammonia (R09660, EC 3.5.4.31). Catalysed by 5-methylthioadenosine/S-adenosylhomocysteine deaminase: IWH25_09995.
5'-S-Methyl-5'-thioinosine => S-Methyl-5-thio-D-ribose 1-phosphate. 5'-S-Methyl-5'-thioinosine + Orthophosphate <=> Hypoxanthine + S-Methyl-5-thio-D-ribose 1-phosphate (R09668, EC 2.4.2.44). Catalysed by 5'-methylthioinosine phosphorylase: IWH25_13095.
S-Inosyl-L-homocysteine => S-Adenosyl-L-homocysteine. S-Adenosyl-L-homocysteine + H2O <=> S-Inosyl-L-homocysteine + Ammonia (R00193, EC 3.5.4.28). Catalysed by 5-methylthioadenosine/S-adenosylhomocysteine deaminase: IWH25_09995.
L-Homoserine => O-Acetyl-L-homoserine. Acetyl-CoA + L-Homoserine <=> CoA + O-Acetyl-L-homoserine (R01776, EC 2.3.1.31). Catalysed by homoserine O-acetyltransferase/O-succinyltransferase: IWH25_03695.
O-Acetyl-L-homoserine => L-Homocysteine. O-Acetyl-L-homoserine + Hydrogen sulfide <=> L-Homocysteine + Acetate (R01287, EC 2.5.1.49). Catalysed by O-acetylhomoserine (thiol)-lyase: IWH25_11700.
O-Acetyl-L-homoserine => L-Homocysteine. O-Acetyl-L-homoserine + Thiosulfate + Thioredoxin + H+ <=> L-Homocysteine + Sulfite + Thioredoxin disulfide + Acetate (R02026). Catalysed by O-acetylhomoserine (thiol)-lyase: IWH25_11700.
2-Oxobutanoate <=> (S)-2-Aminobutanoate. (S)-2-Aminobutanoate + 2-Oxoglutarate <=> 2-Oxobutanoate + L-Glutamate (R10991, EC 2.6.1.42). Catalysed by branched-chain amino acid aminotransferase: IWH25_08150.
(S)-2-Aminobutanoate => gamma-L-Glutamyl-L-2-aminobutyrate. ATP + L-Glutamate + (S)-2-Aminobutanoate <=> ADP + Orthophosphate + gamma-L-Glutamyl-L-2-aminobutyrate (R10993, EC 6.3.2.2). Catalysed by glutamate---cysteine ligase: gshA (IWH25_03665).
O-Succinyl-L-homoserine => L-Homocysteine. O-Succinyl-L-homoserine + Hydrogen sulfide <=> L-Homocysteine + Succinate (R01288, EC 2.5.1.-). Catalysed by O-succinylhomoserine sulfhydrylase: IWH25_16735.
L-Cysteine <=> Pyruvate. L-Cysteine + H2O <=> Hydrogen sulfide + Pyruvate + Ammonia (R00782, EC 4.4.1.13). Catalysed by cysteine-S-conjugate beta-lyase: IWH25_02940.
Mercaptopyruvate => Pyruvate. Mercaptopyruvate + Thioredoxin <=> Hydrogen sulfide + Pyruvate + Thioredoxin disulfide (R03105, EC 2.8.1.2). Catalysed by thiosulfate/3-mercaptopyruvate sulfurtransferase: IWH25_17125.
L-Cystine => Thiocysteine. L-Cystine + H2O <=> Pyruvate + Ammonia + Thiocysteine (R02408, EC 4.4.1.13). Catalysed by cysteine-S-conjugate beta-lyase: IWH25_02940.
O-Phospho-L-serine <=> 3-Phosphonooxypyruvate. O-Phospho-L-serine + 2-Oxoglutarate <=> 3-Phosphonooxypyruvate + L-Glutamate (R04173, EC 2.6.1.52). Catalysed by phosphoserine aminotransferase: serC (IWH25_10010), serC (IWH25_15115).
3-Phosphonooxypyruvate <=> 3-Phospho-D-glycerate. 3-Phospho-D-glycerate + NAD+ <=> 3-Phosphonooxypyruvate + NADH + H+ (R01513, EC 1.1.1.95). Catalysed by D-3-phosphoglycerate dehydrogenase / 2-oxoglutarate reductase: IWH25_16340.
O-Phospho-L-serine => L-Cysteine. O-Phospho-L-serine + Hydrogen sulfide <=> L-Cysteine + Orthophosphate (R07274, EC 2.5.1.47). Catalysed by cysteine synthase: cysK.
O-Acetyl-L-serine => S-Sulfo-L-cysteine. O-Acetyl-L-serine + Thiosulfate <=> S-Sulfo-L-cysteine + Acetate (R03132, EC 2.5.1.144). Catalysed by S-sulfo-L-cysteine synthase (O-acetyl-L-serine-dependent): IWH25_03190, cysM (IWH25_10065).
(2R)-3-Sulfolactate <=> 3-Sulfopyruvate. (2R)-3-Sulfolactate + NAD+ <=> 3-Sulfopyruvate + NADH + H+ (R07136, EC 1.1.1.37). Catalysed by malate dehydrogenase: IWH25_14955.

Compounds on the reference map, across all species:
S-Adenosyl-L-methionine; S-Adenosyl-L-homocysteine; Pyruvate; L-Alanine; L-Aspartate; Glutathione; Sulfate; L-Serine; L-Methionine; Sulfite; L-Cysteine; 2-Oxobutanoate; L-Homocysteine; 5'-Methylthioadenosine; 3-Phospho-D-glycerate; L-Homoserine; Hydrogen sulfide; Methanethiol; L-Aspartate 4-semialdehyde; L-Cystine; L-Cysteate; 3-Sulfino-L-alanine; D-Cysteine; Mercaptopyruvate; O-Acetyl-L-serine; O-Phospho-L-serine; O-Acetyl-L-homoserine; O-Succinyl-L-homoserine; S-Adenosylmethioninamine; 4-Methylthio-2-oxobutanoic acid; 1-Aminocyclopropane-1-carboxylate; L-Homocystine; Thiocysteine; Dehydroalanine; L-Cystathionine; (S)-2-Aminobutanoate; L-Methionine S-oxide; 4-Phospho-L-aspartate; 5-Methylthio-D-ribose; N-Formylmethionine; 3-Phosphonooxypyruvate; S-Inosyl-L-homocysteine; S-Ribosyl-L-homocysteine; S-Methyl-5-thio-D-ribose 1-phosphate; S-Methyl-5-thio-D-ribulose 1-phosphate; Nicotianamine; Aminoacyl-L-methionine; S-Glutathionyl-L-cysteine; 3-Sulfinylpyruvate; 3-Sulfopyruvate; 3-Mercaptolactate; S-Sulfo-L-cysteine; Ethylene; 3-(Methylthio)propanoate; Sulfur dioxide; 1-Deoxy-D-xylulose 5-phosphate; HSO3-; (S)-3-Sulfolactate; (2R)-3-Sulfolactate; 1,2-Dihydroxy-5-(methylthio)pent-1-en-3-one; 2,3-Diketo-5-methylthiopentyl-1-phosphate; 2-Hydroxy-3-keto-5-methylthiopentenyl-1-phosphate; N-Acyl-L-homoserine lactone; 5'-S-Methyl-5'-thioinosine; gamma-L-Glutamyl-L-2-aminobutyrate; Ophthalmate; S-Methyl-1-thio-D-xylulose 5-phosphate

This pathway is Cysteine and methionine metabolism - Azospira restricta.
KEGG pathway ares00270
Class: Metabolism > Amino acid metabolism

Cysteine and methionine are sulfur-containing amino acids. Cysteine is synthesized from serine through different pathways in different organism groups. In bacteria and plants, cysteine is converted from serine (via acetylserine) by transfer of hydrogen sulfide. In animals, methionine-derived homocysteine is used as sulfur source and its condensation product with serine (cystathionine) is converted to cysteine. Cysteine is metabolized to pyruvate in multiple routes. Methionine is an essential amino acid, which animals cannot synthesize. In bacteria and plants, methionine is synthesized from aspartate. S-Adenosylmethionine (SAM), synthesized from methionine and ATP, is a methyl group donor in many important transfer reactions including DNA methylation for regulation of gene expression. SAM may also be used to regenerate methionine in the methionine salvage pathway.

Modules complete in this genome:
Cysteine biosynthesis, serine => cysteine (M00021)

Related pathways:
Glycolysis / Gluconeogenesis; Alanine, aspartate and glutamate metabolism; Glycine, serine and threonine metabolism; Valine, leucine and isoleucine biosynthesis; Taurine and hypotaurine metabolism; Glutathione metabolism; Pyruvate metabolism; Propanoate metabolism; Pantothenate and CoA biosynthesis; Terpenoid backbone biosynthesis; Sulfur metabolism
